Organism: Loxodonta africana. Proteins placed by automatic annotation (unreviewed entries).

Sub-pathway: UDP-alpha-D-xylose from UDP-alpha-D-glucuronate
Step 1 of 1: UDP-glucuronate decarboxylase (EC 4.1.1.35). Genes: UXS1 (G3U6I2)
  UDP-alpha-D-glucuronate + H(+) = UDP-alpha-D-xylose + CO2 [RHEA:23916]

Pathway: UDP-alpha-D-xylose biosynthesis (nucleotide-sugar biosynthesis) in Loxodonta africana.
